# Protein biosynthesis > organelle machinery > mitochondrial ribosome > small ribosomal subunit proteome > component mtRPS21 or psRPS21

Organism: Triticum aestivum
Source: MapMan bin assignment (PLAZA 5.0)

Genes assigned to this bin (5):
- LOC123127216 (30S ribosomal protein S21, chloroplastic)
- LOC123136814 (30S ribosomal protein S21, chloroplastic)
- LOC123144299 (30S ribosomal protein S21, chloroplastic)
- LOC123162042 (uncharacterized LOC123162042)
- LOC123165845 (uncharacterized LOC123165845)

Identifier: 17.7.1.2.18
Parent bin: Protein biosynthesis > organelle machinery > mitochondrial ribosome > small ribosomal subunit proteome
